EMBL GEMs Hespellia stercorisuis DSM 15480: Purine and Pyrimidine Biosynthesis
Organism: Hespellia stercorisuis DSM 15480
22 reactions and 22 genes.
The model file names no subsystems; reactions are grouped by the subsystem or pathway that their identifiers have in BiGG, VMH, KEGG or MetaCyc, so a group may be only a fragment of its pathway.

- L-Aspartate + GTP + IMP → N6-(1,2-Dicarboxyethyl)-AMP + GDP + 2 H+ + Phosphate in the cytosol. Adenylosuccinate synthase (EC 6.3.4.4), encoded by WP_073111935.1.
- N6-(1,2-Dicarboxyethyl)-AMP ⇌ AMP + Fumarate in the cytosol. Adenylsuccinate lyase (EC 4.3.2.2), encoded by WP_073107209.1.
- (S)-2-[5-Amino-1-(5-phospho-D-ribosyl)imidazole-4-carboxamido]succinate ⇌ 5-Amino-1-(5-Phospho-D-ribosyl)imidazole-4-carboxamide + Fumarate in the cytosol. Adenylosuccinate lyase (EC 4.3.2.2), encoded by WP_073107209.1.
- 10-Formyltetrahydrofolate + 5-Amino-1-(5-Phospho-D-ribosyl)imidazole-4-carboxamide ⇌ 5-Formamido-1-(5-phospho-D-ribosyl)imidazole-4-carboxamide + 5,6,7,8-Tetrahydrofolate in the cytosol. Phosphoribosylaminoimidazolecarboxamide formyltransferase (EC 2.1.2.3), encoded by WP_073112851.1.
- H2O + IMP ⇌ 5-Formamido-1-(5-phospho-D-ribosyl)imidazole-4-carboxamide in the cytosol. IMP cyclohydrolase (EC 3.5.4.10), encoded by WP_073112851.1.
- 10-Formyltetrahydrofolate + N1-(5-Phospho-D-ribosyl)glycinamide ⇌ N2-Formyl-N1-(5-phospho-D-ribosyl)glycinamide + H+ + 5,6,7,8-Tetrahydrofolate in the cytosol. Phosphoribosylglycinamide formyltransferase (EC 2.1.2.2), encoded by WP_073112067.1.
- ATP + N2-Formyl-N1-(5-phospho-D-ribosyl)glycinamide + L-Glutamine + H2O → ADP + 2-(Formamido)-N1-(5-phospho-D-ribosyl)acetamidine + L-Glutamate + H+ + Phosphate in the cytosol. Phosphoribosylformylglycinamidine synthase (EC 6.3.5.3), no gene assigned.
- ATP + 2-(Formamido)-N1-(5-phospho-D-ribosyl)acetamidine → ADP + 5-amino-1-(5-phospho-D-ribosyl)imidazole + 2 H+ + Phosphate in the cytosol. Phosphoribosylaminoimidazole synthase (EC 6.3.3.1), encoded by WP_073112069.1.
- 5-amino-1-(5-phospho-D-ribosyl)imidazole + ATP + Bicarbonate → 5-phosphoribosyl-5-carboxyaminoimidazole + ADP + H+ + Phosphate in the cytosol. Phosphoribosylaminoimidazole carboxylase (EC 6.3.4.18), encoded by WP_073108905.1.
- 5-amino-1-(5-phospho-D-ribosyl)imidazole-4-carboxylate ⇌ 5-phosphoribosyl-5-carboxyaminoimidazole in the cytosol. Phosphoribosylaminoimidazole carboxylase (mutase rxn) (EC 5.4.99.18), encoded by WP_073108905.1.
- L-Aspartate + Carbamoyl phosphate → N-Carbamoyl-L-aspartate + H+ + Phosphate in the cytosol. Aspartate carbamoyltransferase (EC 2.1.3.2), encoded by WP_073103775.1 and WP_073103777.1.
- (S)-Dihydroorotate + H2O ⇌ N-Carbamoyl-L-aspartate + H+ in the cytosol. Dihydroorotase (EC 3.5.2.3), encoded by WP_073110834.1 or WP_073111073.1 or WP_073113037.1.
- ATP + L-Glutamine + H2O + UTP → ADP + CTP + L-Glutamate + 2 H+ + Phosphate in the cytosol. CTP synthase (glutamine) (EC 6.3.4.2), encoded by WP_073110924.1.
- (S)-Dihydroorotate + O2 → Hydrogen peroxide + Orotate in the cytosol. Dihydoorotic acid dehydrogenase  irreversible (EC 1.3.99.11), encoded by WP_073112078.1 and WP_073112080.1.
- Orotidine 5'-phosphate + Diphosphate ⇌ Orotate + 5-Phospho-alpha-D-ribose 1-diphosphate in the cytosol. Orotate phosphoribosyltransferase (EC 2.4.2.10), encoded by WP_073112074.1.
- L-Glutamine + H2O + 5-Phospho-alpha-D-ribose 1-diphosphate → L-Glutamate + Diphosphate + 5-Phospho-beta-D-ribosylamine in the cytosol. Glutamine phosphoribosyldiphosphate amidotransferase (EC 2.4.2.14), encoded by WP_073107284.1.
- ATP + Glycine + 5-Phospho-beta-D-ribosylamine ⇌ ADP + N1-(5-Phospho-D-ribosyl)glycinamide + H+ + Phosphate in the cytosol. Phosphoribosylglycinamide synthase (EC 6.3.4.13), encoded by WP_073112065.1.
- H2O + IMP + NAD+ → H+ + NADH + Xanthosine 5'-phosphate in the cytosol. IMP dehydrogenase (EC 1.1.1.205), encoded by WP_073112450.1.
- ATP + L-Glutamine + H2O + Xanthosine 5'-phosphate → AMP + L-Glutamate + GMP + 2 H+ + Diphosphate in the cytosol. GMP synthase (EC 6.3.5.2), encoded by WP_073113128.1.
- DATP + GMP ⇌ DADP + GDP in the cytosol. Guanylate kinase  GMPdATP (EC 2.7.4.8), encoded by WP_073103749.1.
- H+ + Orotidine 5'-phosphate → CO2 + UMP in the cytosol. Orotidine-5'-phosphate decarboxylase (EC 4.1.1.23), encoded by WP_073112082.1.
- 5-amino-1-(5-phospho-D-ribosyl)imidazole-4-carboxylate + L-Aspartate + ATP → (S)-2-[5-Amino-1-(5-phospho-D-ribosyl)imidazole-4-carboxamido]succinate + ADP + H+ + Phosphate in the cytosol. Phosphoribosylaminoimidazolesuccinocarboxamide synthase (EC 6.3.2.6), encoded by WP_073107204.1.